Gluconeogenesis in Peptoclostridium acidaminophilum DSM 3953

Class: Carbohydrate biosynthesis. Proteins placed by automatic annotation (unreviewed entries).

Member: fructose-bisphosphatase (EC 3.1.3.11). Genes: fbp (EAL2_c15540, W8T504)
  beta-D-fructose 1,6-bisphosphate + H2O = beta-D-fructose 6-phosphate + phosphate [RHEA:11064]
Member: pyruvate, water dikinase (EC 2.7.9.2). Genes: ppsA (EAL2_c09920, W8U5T6)
  pyruvate + ATP + H2O = phosphoenolpyruvate + AMP + phosphate + 2 H(+) [RHEA:11364]
Member: glucose-6-phosphate isomerase (EC 5.3.1.9). Genes: pgi (EAL2_c16140, W8T574)
  alpha-D-glucose 6-phosphate = beta-D-fructose 6-phosphate [RHEA:11816]
Member: triose-phosphate isomerase (EC 5.3.1.1). Genes: tpiA (EAL2_c15810, W8U7L9)
  D-glyceraldehyde 3-phosphate = dihydroxyacetone phosphate [RHEA:18585]
Member: phosphoenolpyruvate carboxykinase (ATP) (EC 4.1.1.49). Genes: EAL2_c16910 (W8U7X3)
  oxaloacetate + ATP = phosphoenolpyruvate + ADP + CO2 [RHEA:18617]
Member: L-serine ammonia-lyase (EC 4.3.1.17). Genes: sdhB (EAL2_c11760, W8TJS4)
  L-serine = pyruvate + NH4(+) [RHEA:19169]
Member: pyruvate carboxylase (EC 6.4.1.1). Genes: pyc (EAL2_c12470, W8TK11)
  hydrogencarbonate + pyruvate + ATP = oxaloacetate + ADP + phosphate + H(+) [RHEA:20844]
